A KEGG organism pathway
Organism: Pantoea agglomerans C410P1 (Prokaryotes > Bacteria > Enterobacteria > Pantoea)
The steps and any description are KEGG's general ones. This genome's genes are matched to them by orthology.

Reactions
  Daidzin => Daidzein. Daidzin + H2O <=> Daidzein + beta-D-Glucose (R13051, EC 3.2.1.21). Catalysed by beta-glucosidase: BEE12_12900.
  Genistin => Genistein. Genistin + H2O <=> Genistein + beta-D-Glucose (R13052, EC 3.2.1.21). Catalysed by beta-glucosidase: BEE12_12900.
  Isoquercitrin => Quercetin. Isoquercitrin + H2O <=> Quercetin + beta-D-Glucose (R13065, EC 3.2.1.21). Catalysed by beta-glucosidase: BEE12_12900.
  Naringenin 7-O-beta-D-glucoside => Naringenin. Naringenin 7-O-beta-D-glucoside + H2O <=> Naringenin + beta-D-Glucose (R13081, EC 3.2.1.21). Catalysed by beta-glucosidase: BEE12_12900.

Name of this pathway: Degradation of flavonoids - Pantoea agglomerans C410P1
KEGG pathway pagc00946
Class: Metabolism > Biosynthesis of other secondary metabolites
